Organism: Allium sativum
Source: MapMan bin assignment (PLAZA 5.0)

Genes assigned to this bin (1):
- Asa0G04479

MapMan bin: Photosynthesis > photophosphorylation > chlororespiration > NADH dehydrogenase-like (NDH) complex > membrane subcomplex M > component NdhA
Identifier: 1.1.8.1.1.1
Parent bin: Photosynthesis > photophosphorylation > chlororespiration > NADH dehydrogenase-like (NDH) complex > membrane subcomplex M
